Organism: Gavia stellata. Proteins placed by automatic annotation (unreviewed entries).

Other members. Genes: N328_01788 (A0A093F418), N328_02715 (A0A093FRG7), N328_03799 (A0A093FSG7), N328_10915 (A0A093HQX2)

Pathway: glycosylphosphatidylinositol-anchor biosynthesis (glycolipid biosynthesis) in Gavia stellata.
